Path2Models BMID000000142580: Galactose metabolism
Organism: Thermus sp. CCB_US3_UF1
12 reactions and 8 genes.
The model assigns no subsystems; reactions are grouped by the KEGG pathway of their KEGG reaction, so a group may be only a fragment of its pathway. Arrows are two-way because the pipeline did not curate directions.

1. alpha-D-Glucose 1-phosphate 1,6-phosphomutase, EC 5.4.2.10, 5.4.2.2, 5.4.2.5, 5.4.2.6, 5.4.2.8
   alpha-D-glucose 6-phosphate(2-) <-> alpha-D-glucose 1-phosphate(2-)  (intracellular)
   Genes: TCCBUS3UF1_20790
   KEGG R00959

2. UDP-glucose:alpha-D-galactose-1-phosphate uridylyltransferase, EC 2.7.7.12
   alpha-D-galactose 1-phosphate(2-) + UDP-D-glucose(2-) <-> alpha-D-glucose 1-phosphate(2-) + UDP-alpha-D-galactose  (intracellular)
   Genes: TCCBUS3UF1_7180
   KEGG R00955

3. UDP-glucose 4-epimerase, EC 5.1.3.2
   UDP-D-glucose(2-) <-> UDP-alpha-D-galactose  (intracellular)
   Genes: TCCBUS3UF1_14120
   KEGG R00291

4. UTP:alpha-D-galactose-1-phosphate uridylyltransferase, EC 2.7.7.10
   H(+) + diphosphate(3-) + UDP-alpha-D-galactose <-> H(+) + UTP (3-) + alpha-D-galactose 1-phosphate(2-)  (intracellular)
   Genes: TCCBUS3UF1_7180
   KEGG R00502

5. ATP:D-galactose 1-phosphotransferase, EC 2.7.1.6
   H(+) + alpha-D-galactose 1-phosphate(2-) + ADP <-> ATP + D-galactopyranose  (intracellular)
   Genes: TCCBUS3UF1_11990
   KEGG R01092

6. UTP:D-Tagatose 6-phosphate 1-phosphotransferase, EC 2.7.1.11
   2 H(+) + D-tagatose 1,6-bisphosphate + UDP <-> UTP (3-) + D-tagatofuranose 6-phosphate(2-)  (intracellular)
   Genes: TCCBUS3UF1_22500
   KEGG R03238

7. ATP:D-tagatose-6-phosphate 1-phosphotransferase, EC 2.7.1.11, 2.7.1.144, 2.7.1.145, 2.7.1.56
   H(+) + D-tagatose 1,6-bisphosphate + ADP <-> ATP + D-tagatofuranose 6-phosphate(2-)  (intracellular)
   Genes: TCCBUS3UF1_22500
   KEGG R03236

8. CTP:D-Tagatose 6-phosphate 1-phosphotransferase, EC 2.7.1.11
   2 H(+) + D-tagatose 1,6-bisphosphate + CDP <-> CTP(3-) + D-tagatofuranose 6-phosphate(2-)  (intracellular)
   Genes: TCCBUS3UF1_22500
   KEGG R03237

9. ITP:D-Tagatose 6-phosphate 1-phosphotransferase, EC 2.7.1.11
   2 H(+) + D-tagatose 1,6-bisphosphate + IDP <-> ITP(3-) + D-tagatofuranose 6-phosphate(2-)  (intracellular)
   Genes: TCCBUS3UF1_22500
   KEGG R03239

10. ATP:alpha-D-glucose 6-phosphotransferase, EC 2.7.1.1, 2.7.1.2
   H(+) + alpha-D-glucose 6-phosphate(2-) + ADP <-> ATP + alpha-D-glucose  (intracellular)
   Genes: TCCBUS3UF1_21520
   KEGG R01786

11. alpha-D-Glucose 6-phosphate phosphohydrolase, EC 3.1.3.9
   H2O + alpha-D-glucose 6-phosphate(2-) <-> phosphate + alpha-D-glucose  (intracellular)
   Genes: TCCBUS3UF1_21520
   KEGG R01788

12. sucrose glucohydrolase, EC 3.2.1.10, 3.2.1.20, 3.2.1.26, 3.2.1.48
   sucrose + H2O <-> beta-D-fructofuranose + D-glucopyranose  (intracellular)
   Genes: TCCBUS3UF1_17650 or TCCBUS3UF1_3530
   KEGG R00801, R06087